PpGpp biosynthesis in Corynebacterium epidermidicanis

Class: Purine metabolism. Proteins placed by automatic annotation (unreviewed entries).

Sub-pathway: ppGpp from GTP
Step 1 of 2: GTP diphosphokinase (EC 2.7.6.5). Genes: relA (CEPID_07060, A0A0G3GRT4)
  GTP + ATP = guanosine 3'-diphosphate 5'-triphosphate + AMP [RHEA:22088]
